A KEGG organism pathway
Organism: Paenibacillus lycopersici (Prokaryotes > Bacteria > Bacilli > Paenibacillus)
Derived from the reference map by orthology, which does not show that the pathway is active here.

Reaction sequence 1
1. D-Glucose 1-phosphate => dTDP-glucose. dTTP + D-Glucose 1-phosphate <=> Diphosphate + dTDP-glucose (R02328, EC 2.7.7.24). Catalysed by glucose-1-phosphate thymidylyltransferase: GXP70_04310, GXP70_17600, GXP70_23280.
2. dTDP-glucose => dTDP-4-oxo-6-deoxy-D-glucose. dTDP-glucose <=> dTDP-4-oxo-6-deoxy-D-glucose + H2O (R06513, EC 4.2.1.46). Catalysed by dTDP-glucose 4,6-dehydratase: rfbB (GXP70_04230), rfbB (GXP70_04320).
3. dTDP-4-oxo-6-deoxy-D-glucose <=> dTDP-4-dehydro-beta-L-rhamnose (R06514, EC 5.1.3.13). Catalysed by dTDP-4-dehydrorhamnose 3,5-epimerase: rfbC (GXP70_04225), rfbC (GXP70_04315).
4. dTDP-4-dehydro-beta-L-rhamnose => dTDP-L-rhamnose. dTDP-L-rhamnose + NADP+ <=> dTDP-4-dehydro-beta-L-rhamnose + NADPH + H+ (R02777, EC 1.1.1.133). Catalysed by dTDP-4-dehydrorhamnose reductase: rfbD (GXP70_04235), rfbD (GXP70_04325), GXP70_23195.

Reaction sequence 2
1. UDP-N-acetyl-alpha-D-glucosamine <=> UDP-N-acetyl-D-mannosamine (R00420, EC 5.1.3.14). Catalysed by UDP-N-acetylglucosamine 2-epimerase (non-hydrolysing): wecB (GXP70_23205), wecB (GXP70_28495).
2. UDP-N-acetyl-D-mannosamine => UDP-N-acetyl-D-mannosaminouronate. UDP-N-acetyl-D-mannosamine + 2 NAD+ + H2O <=> UDP-N-acetyl-D-mannosaminouronate + 2 NADH + 2 H+ (R03317, EC 1.1.1.336). Catalysed by UDP-N-acetyl-D-mannosaminuronic acid dehydrogenase: GXP70_04270.

Reaction sequence 3 (genes listed for only part of it)
1. UDP-N-acetyl-alpha-D-glucosamine => UDP-N-acetyl-2-amino-2-deoxy-D-glucuronate. UDP-N-acetyl-alpha-D-glucosamine + 2 NAD+ + H2O <=> UDP-N-acetyl-2-amino-2-deoxy-D-glucuronate + 2 NADH + 2 H+ (R00421, EC 1.1.1.136). Catalysed by UDP-N-acetyl-D-glucosamine/UDP-N-acetyl-D-galactosamine dehydrogenase: GXP70_02805; UDP-N-acetyl-D-glucosamine dehydrogenase: GXP70_20790.
2. UDP-N-acetyl-2-amino-2-deoxy-D-glucuronate => UDP-2-acetamido-2-deoxy-alpha-D-ribo-hex-3-uluronate. UDP-N-acetyl-2-amino-2-deoxy-D-glucuronate + NAD+ <=> UDP-2-acetamido-2-deoxy-alpha-D-ribo-hex-3-uluronate + NADH + H+ (R10140, EC 1.1.1.335). Catalysed by UDP-N-acetyl-2-amino-2-deoxyglucuronate dehydrogenase: GXP70_05125.
3. UDP-2-acetamido-2-deoxy-alpha-D-ribo-hex-3-uluronate => UDP-2-acetamido-3-amino-2,3-dideoxy-alpha-D-glucuronate. Reaction R10141. No gene is listed for this step.
4. UDP-2-acetamido-3-amino-2,3-dideoxy-alpha-D-glucuronate => UDP-2,3-diacetamido-2,3-dideoxy-alpha-D-glucuronate. Acetyl-CoA + UDP-2-acetamido-3-amino-2,3-dideoxy-alpha-D-glucuronate <=> CoA + UDP-2,3-diacetamido-2,3-dideoxy-alpha-D-glucuronate (R10100, EC 2.3.1.201). Catalysed by UDP-2-acetamido-3-amino-2,3-dideoxy-glucuronate N-acetyltransferase: GXP70_28060.
5. UDP-2,3-diacetamido-2,3-dideoxy-alpha-D-glucuronate => UDP-2,3-diacetamido-2,3-dideoxy-alpha-D-mannuronate. Reaction R09600. No gene is listed for this step.

Further reactions
UDP-glucose => UDP-glucuronate. UDP-glucose + H2O + 2 NAD+ <=> UDP-glucuronate + 2 NADH + 2 H+ (R00286, EC 1.1.1.22). Catalysed by UDPglucose 6-dehydrogenase: GXP70_05295, GXP70_08080, GXP70_19270.
Sedoheptulose 7-phosphate <=> D-glycero-beta-D-manno-Heptose 7-phosphate (R05645, EC 5.3.1.28). Catalysed by D-sedoheptulose 7-phosphate isomerase: GXP70_14955, GXP70_22720.
CDP-glucose => CDP-4-dehydro-6-deoxy-D-glucose. CDP-glucose <=> CDP-4-dehydro-6-deoxy-D-glucose + H2O (R02426, EC 4.2.1.45). Catalysed by CDP-glucose 4,6-dehydratase: rfbG (GXP70_11965).
Sedoheptulose 7-phosphate <=> D-glycero-alpha-D-manno-Heptose 7-phosphate (R09769, EC 5.3.1.28). Catalysed by D-sedoheptulose 7-phosphate isomerase: GXP70_14955, GXP70_22720.
UDP-N-acetyl-D-galactosamine => UDP-N-acetyl-D-galactosaminuronic acid. UDP-N-acetyl-D-galactosamine + 2 NAD+ + H2O <=> UDP-N-acetyl-D-galactosaminuronic acid + 2 NADH + 2 H+ (R06894, EC 1.1.1.-). Catalysed by UDP-N-acetyl-D-glucosamine/UDP-N-acetyl-D-galactosamine dehydrogenase: GXP70_02805.
N,N'-Diacetyllegionaminate => CMP-N,N'-diacetyllegionaminate. CTP + N,N'-Diacetyllegionaminate <=> CMP-N,N'-diacetyllegionaminate + Diphosphate (R10182, EC 2.7.7.82). Catalysed by CMP-N,N'-diacetyllegionaminic acid synthase: GXP70_28080.
D-Mannose 1-phosphate <=> GDP-mannose. GTP + D-Mannose 1-phosphate <=> Diphosphate + GDP-mannose (R00885, EC 2.7.7.13). Catalysed by mannose-1-phosphate guanylyltransferase: GXP70_01670.
N-Acetylneuraminate => N-Acetyl-D-mannosamine. N-Acetylneuraminate <=> N-Acetyl-D-mannosamine + Pyruvate (R01811, EC 4.1.3.3). Catalysed by N-acetylneuraminate lyase: GXP70_06640.
D-Glucose 1-phosphate <=> UDP-glucose. UTP + D-Glucose 1-phosphate <=> Diphosphate + UDP-glucose (R00289, EC 2.7.7.9). Catalysed by UTP--glucose-1-phosphate uridylyltransferase: galU (GXP70_04190), galU (GXP70_04305), galU (GXP70_08070), galU (GXP70_19275), galU (GXP70_25975).
N-Acetyl-alpha-D-glucosamine 1-phosphate => UDP-N-acetyl-alpha-D-glucosamine. UTP + N-Acetyl-alpha-D-glucosamine 1-phosphate <=> Diphosphate + UDP-N-acetyl-alpha-D-glucosamine (R00416, EC 2.7.7.23). Catalysed by bifunctional UDP-N-acetylglucosamine pyrophosphorylase / glucosamine-1-phosphate N-acetyltransferase: glmU (GXP70_00975).

Name of this pathway: O-Antigen nucleotide sugar biosynthesis - Paenibacillus lycopersici
KEGG pathway plyc00541
Class: Metabolism > Glycan biosynthesis and metabolism

Modules complete in this genome
dTDP-L-Rha biosynthesis, Glc-1P => dTDP-L-Rha (M00793)
UDP-ManNAcA biosynthesis, UDP-GlcNAc => UDP-ManNAcA (M01014)
CMP-Leg5Ac7Ac biosynthesis, UDP-BacNAc4NAc => CMP-Leg5Ac7Ac (M01011)
